Purine salvage in Athalassotoga saccharophila NAS-01

Genome GCF_009936215.1 (Thermotogota); 3 of 5 orthologous groups present.

- XapA, Purine nucleoside phosphorylase (COG0005; EC 2.4.2.1): ATHSA_RS03035 (WP_161847688.1, 277 aa), ATHSA_RS03040 (WP_161847689.1, 268 aa)
  (1) a purine D-ribonucleoside + phosphate = a purine nucleobase + alpha-D-ribose 1-phosphate. (2) a purine 2'-deoxy-D-ribonucleoside + phosphate = a purine nucleobase + 2-deoxy-alpha-D-ribose 1-phosphate
- Apt, Adenine/guanine phosphoribosyltransferases (COG0503; EC 2.4.2.7): ATHSA_RS01005 (WP_161847335.1, 190 aa), ATHSA_RS02145 (WP_161847545.1, 171 aa)
  AMP + diphosphate = 5-phospho-alpha-D-ribose 1-diphosphate + adenine
- HptA, Hypoxanthine-guanine phosphoribosyltransferase (COG0634; EC 2.4.2.8): ATHSA_RS08915 (WP_161848745.1, 170 aa)
  IMP + diphosphate = hypoxanthine + 5-phospho-alpha-D-ribose 1-diphosphate
Not found in this genome: DeoD (COG0813), Hpt1 (COG2236)
